Gut microbiome atlas model msp_1711: Geraniol degradation
Organism: unclassified Roseburia (metagenomic species pangenome msp_1711)
3 reactions.
The model file names no subsystems; reactions are grouped by the subsystem or pathway that their identifiers have in BiGG, VMH, KEGG or MetaCyc, so a group may be only a fragment of its pathway.

1. 3-hydroxy-3-(4-methylpent-3-en-1-yl)glutaryl-CoA acetate-lyase (rxn07879), EC 4.1.99.-, 4.1.3.26
   3-Hydroxy-3-(4-methylpent-3-en-1-yl)glutaryl-CoA ⇌ Acetate + 7-Methyl-3-oxo-6-octenoyl-CoA  (cytosol)

2. 7-methyl-3-oxo-6-octenoyl-CoA:acetyl-CoA C-acyltransferase (rxn07880), EC 2.3.1.16
   CoA + 7-Methyl-3-oxo-6-octenoyl-CoA → Acetyl-CoA + 5-Methylhex-4-enoyl-CoA  (cytosol)

3. 3-methylcrotonyl-CoA:acetyl-CoA C-acyltransferase (rxn07884), EC 2.3.1.16
   CoA + 5-Methyl-3-oxo-4-hexenoyl-CoA → Acetyl-CoA + Dimethylacryloyl-CoA  (cytosol)